MapMan bin: Cytoskeleton organisation > microfilament network > actin polymerisation > Arp2/3 actin polymerization initiation complex > component Arp3
Species: Brachypodium distachyon
Database: MapMan bin assignment (PLAZA 5.0)
Identifier: 20.2.2.1.2
Parent bin: Cytoskeleton organisation > microfilament network > actin polymerisation > Arp2/3 actin polymerization initiation complex

Genes assigned to this bin (2):
- LOC100822767 (actin-related protein 3)
- LOC100832480 (actin-related protein 3)
